A KEGG organism pathway
Organism: Hipposideros armiger (great roundleaf bat) (Eukaryotes > Animals > Mammals > Chiroptera)
Genes are placed on KEGG's reference pathway by orthology. The organism may not use every step.

## Interactions and regulation (reference wiring, genes placed by orthology)
Key: -> activation, -| inhibition, => induced expression, =| repressed expression, --- binding, -+- dissociation, ..> indirect effect, -/- lost interaction, ... state change.
109373047 [MHC2] group (109373047 [MHC2], 109392411 [MHC2], 109392415 [MHC2], 109378577 [MHC2], 109373106 [MHC2], 109373108 [MHC2], 109373109 [MHC2], 109377860 [MHC2], 109377861 [MHC2], 109377862 [MHC2], 109377863 [MHC2], 109376897 [MHC2], 109376898 [MHC2], 109378434 [MHC2], 109378436 [MHC2], 109376891 [MHC2], 109376893 [MHC2], 109377864 [MHC2], 109378145 [MHC2]) -> 109378262 [TRBV]
CD40LG -> CD40

## Genes
109373047: MHC class II antigen [K06752]
109392411: MHC class II antigen [K06752]
109392415: MHC class II antigen [K06752]
109378577: MHC class II antigen [K06752]
109373106: MHC class II antigen [K06752]
109373108: MHC class II antigen [K06752]
109373109: MHC class II antigen [K06752]
109377860: MHC class II antigen [K06752]
109377861: MHC class II antigen [K06752]
109377862: MHC class II antigen [K06752]
109377863: MHC class II antigen [K06752]
109376897: MHC class II antigen [K06752]
109376898: MHC class II antigen [K06752]
109378434: MHC class II antigen [K06752]
109378436: MHC class II antigen [K06752]
109376891: MHC class II antigen [K06752]
109376893: MHC class II antigen [K06752]
109377864: MHC class II antigen [K06752]
109378145: MHC class II antigen [K06752]
109378262: T-cell receptor beta chain V region [K10785]
IL4 (109382592): interleukin-4 [K05430]
CD40LG (109396161): CD40 ligand [K03161]
CD40 (109379888): tumor necrosis factor receptor superfamily member 5 isoform X1 [K03160]
FCER1A (109377563): high affinity immunoglobulin epsilon receptor subunit alpha [K08089]
MS4A2 (109390007): high affinity immunoglobulin epsilon receptor subunit beta [K08090]
FCER1G (109376936): high affinity immunoglobulin epsilon receptor subunit gamma [K07983]
IL9 (109382566): interleukin-9 [K05432]
IL10 (109374504): interleukin-10 [K05443]
IL13 (109382572): interleukin-13 [K05435]
IL5 (109382574): interleukin-5 [K05428]
CCL11 (109374972): eotaxin [K16597]
TNF (109373073): tumor necrosis factor isoform X1 [K03156]
IL3 (109382577): interleukin-3 [K04736]

## Compounds on the reference map, across all species
Histamine; Prostaglandin D2; Leukotriene C4; 2-Acetyl-1-alkyl-sn-glycero-3-phosphocholine; Leukotriene D4

The pathway described above: Asthma - Hipposideros armiger (great roundleaf bat)
KEGG pathway hai05310
Class: Human Diseases > Immune disease

Asthma is a complex syndrome with many clinical phenotypes in both adults and children. Its major characteristics include a variable degree of airflow obstruction, bronchial hyperresponsiveness, and airway inflammation. Inhaled allergens encounter antigen presenting cells (APC) that line the airway. Upon recognition of the antigen and activation by APC, naive T cells differentiate into TH2 cells. Activated TH2 stimulate the formation of IgE by B cells. IgE molecules bind to IgE receptors located on mast cells. The crosslinking of mast-cell-bound IgE by allergens leads to the release of biologically active mediators (histamine, leukotrienes) by means of degranulation and, so, to the immediate symptoms of allergy. Mast cells also release chemotactic factors that contribute to the recruitment of inflammatory cells, particularly eosinophils, whose proliferation and differentiation from bone marrow progenitors is promoted by IL-5. The activation of eosinophils leads to release of toxic granules and oxygen free radicals that lead to tissue damage and promote the development of chronic inflammation.

## Related pathways
Cytokine-cytokine receptor interaction; Cell adhesion molecules; Antigen processing and presentation; JAK-STAT signaling pathway; T cell receptor signaling pathway; B cell receptor signaling pathway; Fc epsilon RI signaling pathway
